Phenylalanine, tyrosine and tryptophan biosynthesis - Cotesia glomerata
KEGG pathway cglo00400
Organism: Cotesia glomerata (Eukaryotes > Animals > Insects > Hymenoptera)
The steps and any description are KEGG's general ones. This genome's genes are matched to them by orthology.
Only part of this genome's gene assignments is listed here.
Class: Metabolism > Amino acid metabolism

Reactions:
  Phenylpyruvate <=> L-Phenylalanine. L-Phenylalanine + 2-Oxoglutarate <=> Phenylpyruvate + L-Glutamate (R00694, EC 2.6.1.1, 2.6.1.5). Catalysed by tyrosine aminotransferase: Tat (123273231); aspartate aminotransferase, cytoplasmic: Got1 (123265446); aspartate aminotransferase, mitochondrial: Got2 (123273127).
  3-(4-Hydroxyphenyl)pyruvate <=> L-Tyrosine. L-Tyrosine + 2-Oxoglutarate <=> 3-(4-Hydroxyphenyl)pyruvate + L-Glutamate (R00734, EC 2.6.1.1, 2.6.1.5). Catalysed by tyrosine aminotransferase: Tat; aspartate aminotransferase, cytoplasmic: Got1; aspartate aminotransferase, mitochondrial: Got2.
  L-Phenylalanine => L-Tyrosine. Tetrahydrobiopterin + L-Phenylalanine + Oxygen <=> Dihydrobiopterin + L-Tyrosine + H2O (R01795, EC 1.14.16.1). Catalysed by phenylalanine-4-hydroxylase: Hn (123259184).
